# Bacterial secretion system - Actinoplanes ianthinogenes
KEGG pathway aih03070
Organism: Actinoplanes ianthinogenes (Prokaryotes > Bacteria > Actinomycetota > Actinoplanes)
The steps and any description are KEGG's general ones. This genome's genes are matched to them by orthology.
Class: Environmental Information Processing > Membrane transport

Gram-negative bacteria secrete a wide range of proteins whose functions include biogenesis of organelles, such as pilli and flagella, nutrient acquisition, virulence, and efflux of drugs and other toxins. Six distinct secretion systems have been shown to mediate protein export through the inner and outer membranes of Gram-negative bacteria. These pathways are highly conserved throughout the Gram-negative bacterial species. In Gram-positive bacteria, secreted proteins are commonly translocated across the single membrane by the Sec pathway or the two-arginine (Tat) pathway.

Genes
- secD (Aiant_22320): protein translocase subunit SecD [K03072]
- secF (Aiant_22310): protein-export membrane protein SecF [K03074]
- Aiant_49280: hypothetical protein [K03073]
- Aiant_61980: hypothetical protein [K03075]
- secY (Aiant_49640): protein translocase subunit SecY [K03076]
- Aiant_22330: hypothetical protein [K03210]
- yidC (Aiant_33580): protein translocase component YidC [K03217]
- Aiant_42780: hypothetical protein [K03217]
- secA_1 (Aiant_10760): protein translocase subunit SecA [K03070; EC 7.4.2.8]
- secA_2 (Aiant_52470): protein translocase subunit SecA [K03070; EC 7.4.2.8]
- ftsY (Aiant_31450): signal recognition particle receptor FtsY [K03110]
- ffh (Aiant_31250): signal recognition particle protein [K03106; EC 3.6.5.4]
- Aiant_09980: hypothetical protein [K03116]
- Aiant_36970: hypothetical protein [K03117]
- tatC (Aiant_09970): Sec-independent protein translocase protein TatC [K03118]
